MapMan bin: RNA biosynthesis > organelle machinery > RNA polymerase activities > plastid-encoded RNA polymerase (PEP) complex > essential co-factor components > component PAP8/TAC6
Species: Arabidopsis thaliana
Database: MapMan bin assignment (PLAZA 5.0)
Identifier: 15.6.1.2.2.8
Parent bin: RNA biosynthesis > organelle machinery > RNA polymerase activities > plastid-encoded RNA polymerase (PEP) complex > essential co-factor components

Genes assigned to this bin (1):
- PTAC6 (plastid transcriptionally active 6)
